# Protein modification > glycosylation > N-linked glycosylation > complex N-glycan maturation > class-II glucosidase II heterodimer

Organism: Daucus carota
Source: MapMan bin assignment (PLAZA 5.0)

Protein modification > glycosylation > N-linked glycosylation > complex N-glycan maturation > class-II glucosidase II heterodimer > subunit beta (1):
DCAR_023822

Identifier: 18.1.1.6.2
Parent bin: Protein modification > glycosylation > N-linked glycosylation > complex N-glycan maturation
Child terms with annotated genes: Protein modification > glycosylation > N-linked glycosylation > complex N-glycan maturation > class-II glucosidase II heterodimer > subunit beta (1)
